Nucleotide Salvage Pathway in Cohnella thermotolerans DSM 17683
Subsystem of EMBL GEMs Cohnella thermotolerans DSM 17683, a genome-scale metabolic model of Cohnella thermotolerans DSM 17683. It holds 95 reactions and 65 genes.
The model file names no subsystems; reactions are grouped by the subsystem or pathway that their identifiers have in BiGG, VMH, KEGG or MetaCyc, so a group may be only a fragment of its pathway.

1. 2',3'-cyclic-nucleotide phosphodiesterase (UMP) (periplasm) (23PDE2pp), EC 3.1.4.16
   2',3'-Cyclic UMP + H2O -> 3'-UMP + H+  (periplasm)
   Genes: WP_084423472.1

2. 3'-nucleotidase (UMP) (periplasm) (3NTD2pp), EC 3.1.3.6
   3'-UMP + H2O -> Phosphate + Uridine  (periplasm)
   Genes: WP_084423472.1

3. 2',3'-cyclic-nucleotide phosphodiesterase (CMP) (periplasm) (23PDE4pp), EC 3.1.4.16
   2',3'-Cyclic CMP + H2O -> 3'-cmp + H+  (periplasm)
   Genes: WP_084423472.1

4. 3'-nucleotidase (CMP) (periplasm) (3NTD4pp), EC 3.1.3.6
   3'-cmp + H2O -> Cytidine + Phosphate  (periplasm)
   Genes: WP_084423472.1

5. 2',3'-cyclic-nucleotide phosphodiesterase (AMP) (periplasm) (23PDE7pp), EC 3.1.4.16
   2',3'-Cyclic AMP + H2O -> 3'-AMP + H+  (periplasm)
   Genes: WP_084423472.1

6. 3'-nucleotidase (AMP) (periplasm) (3NTD7pp), EC 3.1.3.6
   3'-AMP + H2O -> Adenosine + Phosphate  (periplasm)
   Genes: WP_084423472.1

7. 2',3'-cyclic-nucleotide phosphodiesterase (GMP) (periplasm) (23PDE9pp), EC 3.1.4.16
   2',3'-Cyclic GMP + H2O -> 3'-GMP + H+  (periplasm)
   Genes: WP_084423472.1

8. 3'-nucleotidase (GMP) (periplasm) (3NTD9pp), EC 3.1.3.6
   3'-GMP + H2O -> Guanosine + Phosphate  (periplasm)
   Genes: WP_084423472.1

9. Adenylate kinase (ADK1), EC 2.7.4.3
   AMP + ATP <-> 2 ADP  (cytosol)
   Genes: WP_027091979.1

10. Adenylate cyclase (ADNCYC), EC 4.6.1.1
   ATP -> CAMP + Diphosphate  (cytosol)

11. 3',5'-cyclic-nucleotide phosphodiesterase (PDE1), EC 3.1.4.53
   CAMP + H2O -> AMP + H+  (cytosol)
   Genes: WP_051318521.1

12. ATP amine hydrolysis (spontaneous) (ATPHs), EC 3.5.4.18
   ATP + H+ + H2O -> ITP + Ammonium  (cytosol)
   Genes: none (spontaneous)

13. Nucleoside-triphosphatase (ITP) (NTP10), EC 3.6.1.5
   H2O + ITP -> H+ + IDP + Phosphate  (cytosol)
   Genes: WP_027090948.1

14. Nucleoside triphosphate pyrophosphorylase (itp) (NTPP9), EC 3.6.1.8
   H2O + ITP -> H+ + IMP + Diphosphate  (cytosol)
   Genes: WP_027092063.1 or WP_027092150.1

15. 5'-nucleotidase (IMP) (NTD11), EC 3.1.3.5
   H2O + IMP -> Inosine + Phosphate  (cytosol)
   Genes: WP_084423189.1

16. Inosine hydrolase (INSH), EC 3.2.2.8
   H2O + Inosine -> Hypoxanthine + D-Ribose  (cytosol)
   Genes: WP_027094265.1 or WP_051317981.1 or WP_084423197.1

17. Hypoxanthine dehydrogenase (HXAND), EC 1.17.1.4
   H2O + Hypoxanthine + Nicotinamide adenine dinucleotide -> H+ + Nicotinamide adenine dinucleotide - reduced + Xanthine  (cytosol)
   Genes: WP_027090907.1 or WP_051317922.1 or WP_051317923.1 or WP_084423038.1 or WP_084423039.1 or (WP_027091565.1 and WP_035155705.1 and WP_051318185.1)

18. Purine-nucleoside phosphorylase (Xanthosine) (PUNP7), EC 2.4.2.1
   Phosphate + Xanthosine <-> Alpha-D-Ribose 1-phosphate + Xanthine  (cytosol)
   Genes: WP_027093712.1

19. Purine-nucleoside phosphorylase (Adenosine) (PUNP1), EC 2.4.2.1
   Adenosine + Phosphate <-> Adenine + Alpha-D-Ribose 1-phosphate  (cytosol)
   Genes: WP_027093712.1

20. Adenine deaminase (ADD), EC 3.5.4.2
   Adenine + H+ + H2O -> Hypoxanthine + Ammonium  (cytosol)
   Genes: WP_027091213.1 or WP_027094679.1

21. Hypoxanthine phosphoribosyltransferase (Hypoxanthine) (HXPRT), EC 2.4.2.8
   Hypoxanthine + 5-Phospho-alpha-D-ribose 1-diphosphate -> IMP + Diphosphate  (cytosol)
   Genes: WP_027092159.1

22. Purine-nucleoside phosphorylase (Inosine) (PUNP5), EC 2.4.2.15
   Inosine + Phosphate <-> Hypoxanthine + Alpha-D-Ribose 1-phosphate  (cytosol)
   Genes: WP_027093712.1

23. Purine-nucleoside phosphorylase (Deoxyinosine) (PUNP6), EC 2.4.2.4
   Deoxyinosine + Phosphate <-> 2-Deoxy-D-ribose 1-phosphate + Hypoxanthine  (cytosol)
   Genes: WP_027093712.1

24. Deoxyuridine phosphorylase (DURIPP), EC 2.4.2.4
   Deoxyuridine + Phosphate <-> 2-Deoxy-D-ribose 1-phosphate + Uracil  (cytosol)
   Genes: WP_027093711.1 or WP_027093712.1

25. Purine-nucleoside phosphorylase (Deoxyadenosine) (PUNP2), EC 2.4.2.1
   Deoxyadenosine + Phosphate <-> 2-Deoxy-D-ribose 1-phosphate + Adenine  (cytosol)
   Genes: WP_027093712.1

26. Purine-nucleoside phosphorylase (Deoxyguanosine) (PUNP4), EC 2.4.2.4
   Deoxyguanosine + Phosphate <-> 2-Deoxy-D-ribose 1-phosphate + Guanine  (cytosol)
   Genes: WP_027093712.1

27. Thymidine phosphorylase (TMDPP), EC 2.4.2.4
   Phosphate + Thymidine <-> 2-Deoxy-D-ribose 1-phosphate + Thymine  (cytosol)
   Genes: WP_027093711.1

28. Guanine deaminase (GUAD), EC 3.5.4.3
   Guanine + H+ + H2O -> Ammonium + Xanthine  (cytosol)
   Genes: WP_027090905.1

29. Xanthine dehydrogenase (XAND), EC 1.17.1.4
   H2O + Nicotinamide adenine dinucleotide + Xanthine -> H+ + Nicotinamide adenine dinucleotide - reduced + Urate  (cytosol)
   Genes: WP_027090907.1 or WP_051317922.1 or WP_051317923.1 or WP_084423038.1 or WP_084423039.1 or (WP_027091565.1 and WP_035155705.1 and WP_051318185.1)

30. Xanthine phosphoribosyltransferase (XPPT), EC 2.4.2.8
   5-Phospho-alpha-D-ribose 1-diphosphate + Xanthine -> Diphosphate + Xanthosine 5'-phosphate  (cytosol)
   Genes: WP_027091518.1 or WP_027092850.1

31. 5'-nucleotidase (XMP) (NTD10), EC 3.1.3.5
   H2O + Xanthosine 5'-phosphate -> Phosphate + Xanthosine  (cytosol)
   Genes: WP_084423189.1 or WP_084423472.1

32. Xanthosine hydrolase (XTSNH), EC 3.2.2.1
   H2O + Xanthosine -> D-Ribose + Xanthine  (cytosol)
   Genes: WP_027094265.1 or WP_051317981.1 or WP_084423197.1

33. Guanine phosphoribosyltransferase (GUAPRT), EC 2.4.2.8
   Guanine + 5-Phospho-alpha-D-ribose 1-diphosphate -> GMP + Diphosphate  (cytosol)
   Genes: WP_027092159.1 or WP_027094348.1

34. Guanylate kinase (GMP:ATP) (GK1), EC 2.7.4.8
   ATP + GMP <-> ADP + GDP  (cytosol)
   Genes: WP_027090957.1

35. 5'-nucleotidase (GMP) (NTD9), EC 3.1.3.5
   GMP + H2O -> Guanosine + Phosphate  (cytosol)
   Genes: WP_084423189.1 or WP_084423472.1

36. Purine-nucleoside phosphorylase (Guanosine) (PUNP3), EC 2.4.2.15
   Guanosine + Phosphate <-> Guanine + Alpha-D-Ribose 1-phosphate  (cytosol)
   Genes: WP_027093712.1

37. Pyrimidine-nucleoside phosphorylase (uracil) (PYNP2r), EC 2.4.2.3
   Phosphate + Uridine <-> Alpha-D-Ribose 1-phosphate + Uracil  (cytosol)
   Genes: WP_027093711.1

38. Uracil phosphoribosyltransferase (UPPRT), EC 2.4.2.9
   5-Phospho-alpha-D-ribose 1-diphosphate + Uracil -> Diphosphate + UMP  (cytosol)
   Genes: WP_027094321.1 or WP_035154446.1

39. 5'-nucleotidase (UMP) (NTD2), EC 3.1.3.5
   H2O + UMP -> Phosphate + Uridine  (cytosol)
   Genes: WP_027091497.1 or WP_035155971.1 or WP_084423189.1 or WP_084423472.1

40. UMP kinase (UMPK), EC 2.7.4.4
   ATP + UMP <-> ADP + UDP  (cytosol)
   Genes: WP_027090839.1 or WP_027093676.1

41. Adenine phosphoribosyltransferase (ADPT), EC 2.4.2.8
   Adenine + 5-Phospho-alpha-D-ribose 1-diphosphate -> AMP + Diphosphate  (cytosol)
   Genes: WP_027094348.1

42. Cytosine deaminase (CSND), EC 3.5.4.1
   Cytosine + H+ + H2O -> Ammonium + Uracil  (cytosol)
   Genes: WP_027093531.1 or WP_035157881.1 or WP_084423283.1

43. Cytidylate kinase (CMP) (CYTK1), EC 2.7.4.25
   ATP + CMP <-> ADP + CDP  (cytosol)
   Genes: WP_027093676.1

44. Nucleoside-diphosphate kinase (ATP:CDP) (NDPK3), EC 2.7.4.6
   ATP + CDP <-> ADP + CTP  (cytosol)
   Genes: WP_027093648.1

45. Nucleoside-triphosphatase (CTP) (NTP5), EC 3.6.1.5
   CTP + H2O -> CDP + H+ + Phosphate  (cytosol)
   Genes: WP_027090948.1

46. Ribonucleoside-diphosphate reductase (CDP) (RNDR3), EC 1.17.4.1
   CDP + Reduced thioredoxin -> DCDP + H2O + Oxidized thioredoxin  (cytosol)
   Genes: WP_027094552.1 or WP_051318007.1

47. Cytidylate kinase (dCMP) (CYTK2), EC 2.7.4.25
   ATP + DCMP <-> ADP + DCDP  (cytosol)
   Genes: WP_027093676.1

48. Nucleoside-diphosphate kinase (ATP:dCDP) (NDPK7), EC 2.7.4.6
   ATP + DCDP <-> ADP + DCTP  (cytosol)
   Genes: WP_027093648.1

49. Nucleoside triphosphate pyrophosphorylase (dctp) (NTPP3), EC 3.6.1.65
   DCTP + H2O -> DCMP + H+ + Diphosphate  (cytosol)
   Genes: WP_027091690.1 or WP_027092150.1 or WP_027094531.1

50. 5'-nucleotidase (dCMP) (NTD3), EC 3.1.3.89
   DCMP + H2O -> Deoxycytidine + Phosphate  (cytosol)
   Genes: WP_027093990.1 or WP_084423472.1

51. Deoxycytidine deaminase (DCYTD), EC 3.5.4.5
   Deoxycytidine + H+ + H2O -> Deoxyuridine + Ammonium  (cytosol)
   Genes: WP_027091125.1

52. Deoxyuridine kinase (ATP:Deoxyuridine) (DURIK1), EC 2.7.1.21
   ATP + Deoxyuridine -> ADP + DUMP + H+  (cytosol)
   Genes: WP_027092375.1

53. 5'-nucleotidase (dUMP) (NTD1), EC 3.1.3.89
   DUMP + H2O -> Deoxyuridine + Phosphate  (cytosol)
   Genes: WP_027091497.1 or WP_027093990.1 or WP_035155971.1 or WP_084423472.1

54. Thymidylate synthase (TMDS), EC 2.1.1.45
   DUMP + 5,10-Methylenetetrahydrofolate -> 7,8-Dihydrofolate + DTMP  (cytosol)
   Genes: WP_027091262.1 or WP_027091467.1

55. DTMP kinase (DTMPK), EC 2.7.4.9
   ATP + DTMP <-> ADP + DTDP  (cytosol)
   Genes: WP_027093356.1

56. Nucleoside-diphosphate kinase (ATP:dTDP) (NDPK4), EC 2.7.4.6
   ATP + DTDP <-> ADP + DTTP  (cytosol)
   Genes: WP_027093648.1

57. Nucleoside triphosphate pyrophosphorylase (dttp) (NTPP7), EC 3.6.1.19
   DTTP + H2O -> DTMP + H+ + Diphosphate  (cytosol)
   Genes: WP_027092150.1

58. 5'-nucleotidase (dTMP) (NTD5), EC 3.1.3.89
   DTMP + H2O -> Phosphate + Thymidine  (cytosol)
   Genes: WP_027091497.1 or WP_027093990.1 or WP_035155971.1 or WP_084423472.1

59. Thymidine kinase (ATP:thymidine) (TMDK1), EC 2.7.1.21
   ATP + Thymidine -> ADP + DTMP + H+  (cytosol)
   Genes: WP_027092375.1

60. Uridylate kinase (dUMP) (URIDK2r), EC 2.7.4.9
   ATP + DUMP <-> ADP + DUDP  (cytosol)
   Genes: WP_027090839.1 or WP_027093356.1 or WP_027093676.1

61. Nucleoside-diphosphate kinase (ATP:dUDP) (NDPK6), EC 2.7.4.6
   ATP + DUDP <-> ADP + DUTP  (cytosol)
   Genes: WP_027093648.1

62. DUTP diphosphatase (DUTPDP), EC 3.6.1.23
   DUTP + H2O -> DUMP + H+ + Diphosphate  (cytosol)
   Genes: WP_027090816.1

63. Nucleoside triphosphate pyrophosphorylase (ctp) (NTPP4), EC 3.6.1.8
   CTP + H2O -> CMP + H+ + Diphosphate  (cytosol)
   Genes: WP_027091690.1 or WP_027092150.1 or WP_027094531.1

64. Diguanylate cyclase (DGUNC)
   2 GTP -> 2 Diphosphate + Cyclic diguanosine monophosphate  (cytosol)
   Genes: WP_027091483.1 or WP_027091617.1 or WP_027092764.1 or WP_027093410.1 or WP_027094722.1 or WP_035154902.1 or WP_051317931.1 or WP_051318317.1 or WP_051318528.1 or WP_084423099.1 or WP_084423465.1

65. GTP amine hydrolysis (spontaneous) (GTPHs)
   GTP + H+ + H2O -> Ammonium + XTP  (cytosol)
   Genes: none (spontaneous)

66. Nucleoside triphosphate pyrophosphorylase (xtp) (NTPP11), EC 3.6.1.66
   H2O + XTP -> H+ + Diphosphate + Xanthosine 5'-phosphate  (cytosol)
   Genes: WP_027092063.1

67. Linear diguanylate phosphodiesterase (LDGUNPD)
   H2O + 5-Phosphoguanylyl(3->5)guanosine -> 2 GMP + H+  (cytosol)

68. Nucleoside-diphosphate kinase (ATP:GDP) (NDPK1), EC 2.7.4.6
   ATP + GDP <-> ADP + GTP  (cytosol)
   Genes: WP_027093648.1

69. Nucleoside-diphosphate kinase (ATP:UDP) (NDPK2), EC 2.7.4.6
   ATP + UDP <-> ADP + UTP  (cytosol)
   Genes: WP_027093648.1

70. Nucleoside triphosphate pyrophosphorylase (utp) (NTPP8), EC 3.6.1.8
   H2O + UTP -> H+ + Diphosphate + UMP  (cytosol)
   Genes: WP_027092150.1

71. Nicotinate-nucleotide adenylyltransferase (NNATr), EC 2.7.7.18
   ATP + H+ + Nicotinate D-ribonucleotide <-> Deamino-NAD+ + Diphosphate  (cytosol)
   Genes: WP_027091200.1

72. 5'-nucleotidase (CMP) (NTD4), EC 3.1.3.91
   CMP + H2O -> Cytidine + Phosphate  (cytosol)
   Genes: WP_084423189.1 or WP_084423472.1

73. Cytidine deaminase (CYTD), EC 3.5.4.5
   Cytidine + H+ + H2O -> Ammonium + Uridine  (cytosol)
   Genes: WP_027091125.1

74. 5'-nucleotidase (AMP) (NTD7), EC 3.1.3.5
   AMP + H2O -> Adenosine + Phosphate  (cytosol)
   Genes: WP_084423189.1 or WP_084423472.1

75. Adenosine deaminase (ADA), EC 3.5.4.4
   Adenosine + H+ + H2O -> Inosine + Ammonium  (cytosol)
   Genes: WP_027092117.1

76. Nucleoside-triphosphatase (GTP) (NTP3), EC 3.6.5.6
   GTP + H2O -> GDP + H+ + Phosphate  (cytosol)
   Genes: WP_027090948.1

77. Nucleoside triphosphate pyrophosphorylase (gtp) (NTPP2), EC 3.6.1.8
   GTP + H2O -> GMP + H+ + Diphosphate  (cytosol)
   Genes: WP_027091436.1 or WP_027092150.1

78. Nucleoside triphosphate pyrophosphorylase (atp) (NTPP6), EC 3.6.1.8
   ATP + H2O -> AMP + H+ + Diphosphate  (cytosol)
   Genes: WP_027092150.1

79. Nucleoside triphosphate tripolyhydrolase (NTPTP2)
   GTP + H2O -> Guanosine + Inorganic triphosphate  (cytosol)
   Genes: WP_027093072.1

80. Ribonucleoside-diphosphate reductase (ADP) (RNDR1), EC 1.17.4.1
   ADP + Reduced thioredoxin -> DADP + H2O + Oxidized thioredoxin  (cytosol)
   Genes: WP_027094552.1 or WP_051318007.1

81. Deoxyadenylate kinase (DADK), EC 2.7.4.3
   ATP + DAMP <-> ADP + DADP  (cytosol)
   Genes: WP_027091979.1 or WP_035157160.1

82. Nucleoside-diphosphate kinase (ATP:dADP) (NDPK8), EC 2.7.4.6
   ATP + DADP <-> ADP + DATP  (cytosol)
   Genes: WP_027093648.1

83. DATP amine hydrolysis (spontaneous) (DATPHs)
   DATP + H+ + H2O -> DITP + Ammonium  (cytosol)
   Genes: none (spontaneous)

84. Nucleoside triphosphate pyrophosphorylase (ditp) (NTPP10), EC 3.6.1.66
   DITP + H2O -> DIMP + H+ + Diphosphate  (cytosol)
   Genes: WP_027092063.1 or WP_027092150.1

85. 5'-nucleotidase (dIMP) (NTD12)
   DIMP + H2O -> Deoxyinosine + Phosphate  (cytosol)
   Genes: WP_027093990.1

86. Nucleoside triphosphate pyrophosphorylase (datp) (NTPP5), EC 3.6.1.19
   DATP + H2O -> DAMP + H+ + Diphosphate  (cytosol)
   Genes: WP_027092150.1

87. 5'-nucleotidase (dAMP) (NTD6), EC 3.1.3.89
   DAMP + H2O -> Deoxyadenosine + Phosphate  (cytosol)
   Genes: WP_027093990.1 or WP_084423472.1

88. Deoxyadenosine deaminase (DADA), EC 3.5.4.4
   Deoxyadenosine + H+ + H2O -> Deoxyinosine + Ammonium  (cytosol)
   Genes: WP_027092117.1

89. Ribonucleoside-diphosphate reductase (GDP) (RNDR2), EC 1.17.4.1
   GDP + Reduced thioredoxin -> DGDP + H2O + Oxidized thioredoxin  (cytosol)
   Genes: WP_027094552.1 or WP_051318007.1

90. Deoxyguanylate kinase (dGMP:ATP) (DGK1), EC 2.7.4.8
   ATP + DGMP <-> ADP + DGDP  (cytosol)
   Genes: WP_027090957.1

91. Nucleoside-diphosphate kinase (ATP:dGDP) (NDPK5), EC 2.7.4.6
   ATP + DGDP <-> ADP + DGTP  (cytosol)
   Genes: WP_027093648.1

92. Nucleoside triphosphate pyrophosphorylase (dgtp) (NTPP1), EC 3.6.1.19
   DGTP + H2O -> DGMP + H+ + Diphosphate  (cytosol)
   Genes: WP_027091436.1 or WP_027092150.1

93. 5'-nucleotidase (dGMP) (NTD8), EC 3.1.3.89
   DGMP + H2O -> Deoxyguanosine + Phosphate  (cytosol)
   Genes: WP_027093990.1 or WP_084423472.1

94. Nucleoside triphosphate tripolyhydrolase (NTPTP1), EC 3.1.5.1
   DGTP + H2O -> Deoxyguanosine + Inorganic triphosphate  (cytosol)
   Genes: WP_027093072.1

95. Ribonucleoside-diphosphate reductase (UDP) (RNDR4), EC 1.17.4.1
   Reduced thioredoxin + UDP -> DUDP + H2O + Oxidized thioredoxin  (cytosol)
   Genes: WP_027094552.1 or WP_051318007.1

Genes: WP_084423472.1, WP_027092117.1, WP_027091213.1, WP_027094679.1, WP_027091979.1, WP_027094348.1, WP_027093531.1, WP_035157881.1, WP_084423283.1, WP_027091125.1, WP_027093676.1, WP_035157160.1, WP_027090957.1, WP_027091483.1, WP_027091617.1, WP_027092764.1, WP_027093410.1, WP_027094722.1, WP_035154902.1, WP_051317931.1, WP_051318317.1, WP_051318528.1, WP_084423099.1, WP_084423465.1, WP_027093356.1, WP_027092375.1, WP_027093711.1, WP_027093712.1, WP_027090816.1, WP_027090905.1, WP_027092159.1, WP_027090907.1, WP_051317922.1, WP_051317923.1, WP_084423038.1, WP_084423039.1, WP_027091565.1, WP_035155705.1, WP_051318185.1, WP_027094265.1, WP_051317981.1, WP_084423197.1, WP_027093648.1, WP_027091200.1, WP_027091497.1, WP_027093990.1, WP_035155971.1, WP_084423189.1, WP_027090948.1, WP_027091436.1, WP_027092150.1, WP_027092063.1, WP_027091690.1, WP_027094531.1, WP_027093072.1, WP_051318521.1, WP_027094552.1, WP_051318007.1, WP_027091262.1, WP_027091467.1, WP_027090839.1, WP_027094321.1, WP_035154446.1, WP_027091518.1, WP_027092850.1